L-serine biosynthesis in Micromonospora acroterricola

Class: Amino-acid biosynthesis. Proteins placed by automatic annotation (unreviewed entries).

Sub-pathway: L-serine from 3-phospho-D-glycerate
Step 1 of 3: phosphoglycerate dehydrogenase (EC 1.1.1.95); 2-oxoglutarate reductase (EC 1.1.1.399). Genes: DKT68_09435 (A0A317D9A4)
  (2R)-3-phosphoglycerate + NAD(+) = 3-phosphooxypyruvate + NADH + H(+) [RHEA:12641]
  (R)-2-hydroxyglutarate + NAD(+) = 2-oxoglutarate + NADH + H(+) [RHEA:49612]
Step 2 of 3: phosphoserine transaminase (EC 2.6.1.52). Genes: DKT68_08705 (A0A317D6H8)
  O-phospho-L-serine + 2-oxoglutarate = 3-phosphooxypyruvate + L-glutamate [RHEA:14329]
  4-(phosphooxy)-L-threonine + 2-oxoglutarate = (R)-3-hydroxy-2-oxo-4-phosphooxybutanoate + L-glutamate [RHEA:16573]
